Spliceosome - Camponotus floridanus (Florida carpenter ant)
KEGG pathway cfo03040
Organism: Camponotus floridanus (Florida carpenter ant) (Eukaryotes > Animals > Insects > Hymenoptera)
Projected from a reference pathway through KEGG orthologs, so not all of it need apply to this organism.
Class: Genetic Information Processing > Transcription

After transcription, eukaryotic mRNA precursors contain protein-coding exons and noncoding introns. In the following splicing, introns are excised and exons are joined by a macromolecular complex, the spliceosome. The standard spliceosome is made up of five small nuclear ribonucleoproteins (snRNPs), U1, U2, U4, U5, and U6 snRNPs, and several spliceosome-associated proteins (SAPs). Spliceosomes are not a simple stable complex, but a dynamic family of particles that assemble on the mRNA precursor and help fold it into a conformation that allows transesterification to proceed. Various spliceosome forms (e.g. A-, B- and C-complexes) have been identified.

Genes
- 112638067: U1 spliceosomal RNA [K14276]
- 112638461: U1 spliceosomal RNA [K14276]
- 112639124: U1 spliceosomal RNA [K14276]
- 112639125: U1 spliceosomal RNA [K14276]
- 112639274: U1 spliceosomal RNA [K14276]
- 112639540: U1 spliceosomal RNA [K14276]
- 112637281: U2 spliceosomal RNA [K14277]
- 112639373: U2 spliceosomal RNA [K14277]
- 112639786: U2 spliceosomal RNA [K14277]
- 112639141: U4 spliceosomal RNA [K14278]
- 112639376: U4 spliceosomal RNA [K14278]
- 112637579: U5 spliceosomal RNA [K14279]
- 112639787: U5 spliceosomal RNA [K14279]
- 112638565: U6 spliceosomal RNA [K14280]
- 112638756: U6 spliceosomal RNA [K14280]
- 112638867: U6 spliceosomal RNA [K14280]
- 112639240: U6 spliceosomal RNA [K14280]
- 112639527: U6 spliceosomal RNA [K14280]
- SF1 (105257473): splicing factor 1-like [K13095]
- 105254465: splicing factor U2af 38 kDa subunit [K12836]
- U2af38 (105256443): splicing factor U2af 38 kDa subunit [K12836]
- U2af50 (105253709): splicing factor U2AF 50 kDa subunit isoform X1 [K12837]
- Prp5 (105257448): probable ATP-dependent RNA helicase DDX46 [K12811; EC 5.6.2.7]
- Hel25E (105252347): ATP-dependent RNA helicase WM6 [K12812; EC 5.6.2.7]
- 105250688: probable ATP-dependent RNA helicase DDX23 [K12858; EC 5.6.2.7]
- l(3)72Ab (105249020): putative U5 small nuclear ribonucleoprotein 200 kDa helicase [K12854; EC 5.6.2.6]
- 105257116: LOW QUALITY PROTEIN: 116 kDa U5 small nuclear ribonucleoprotein component [K12852]
- l(2)37Cb (105251570): pre-mRNA-splicing factor ATP-dependent RNA helicase DHX16 [K12813; EC 5.6.2.6]
- 105249398: G-patch domain and KOW motifs-containing protein isoform X1 [K13101]
- 105256616: pre-mRNA-splicing factor CWC25 homolog [K28450]
- 105257476: coiled-coil domain-containing protein 94 [K28527]
- l(1)G0007 (105258656): pre-mRNA-splicing factor ATP-dependent RNA helicase PRP16 [K12815; EC 5.6.2.6]
- 105250788: pre-mRNA-processing factor 17 [K12816]
- Prp18 (105250222): pre-mRNA-splicing factor 18 [K12817]
- Slu7 (105254084): pre-mRNA-splicing factor Slu7 [K12819]
- pea (105256612): ATP-dependent RNA helicase DHX8 [K12818; EC 5.6.2.6]
- Dhx15 (105256330): putative pre-mRNA-splicing factor ATP-dependent RNA helicase PRP1 [K12820; EC 5.6.2.6]
- SmB (105259070): small nuclear ribonucleoprotein-associated protein B [K11086]
- SmD1 (105258417): probable small nuclear ribonucleoprotein Sm D1 [K11087]
- SmD2 (105252999): probable small nuclear ribonucleoprotein Sm D2 [K11096]
- SmD3 (105248739): small nuclear ribonucleoprotein Sm D3 [K11088]
- SmE (109610337): probable small nuclear ribonucleoprotein E [K11097]
- SmF (105247918): small nuclear ribonucleoprotein F [K11098]
- SNRPG (105255469): probable small nuclear ribonucleoprotein G [K11099]
- snRNP-U1-70K (105255033): LOW QUALITY PROTEIN: U1 small nuclear ribonucleoprotein 70 kDa [K11093]
- snRNP-U1-C (105257994): U1 small nuclear ribonucleoprotein C [K11095]
- Prp40 (105250810): pre-mRNA-processing factor 40 homolog A isoform X1 [K12821]
- 105255936: RNA-binding protein 25 [K12822]
- 105254902: ATP-dependent RNA helicase dbp2 [K12823; EC 5.6.2.7]
- 105254903: ATP-dependent RNA helicase dbp2 [K12823; EC 5.6.2.7]
- 105254140: transcription elongation regulator 1 isoform X1 [K12824]
- 105256294: RNA-binding protein cabeza isoform X1 [K13098]
- U2A (105258632): probable U2 small nuclear ribonucleoprotein A' [K11092]
- snf (105250011): U1 small nuclear ribonucleoprotein A [K11094]
- Sf3a1 (105255811): splicing factor 3A subunit 1 [K12825]
- Sf3a2 (105256461): splicing factor 3A subunit 2 [K12826]
- noi (105254054): splicing factor 3A subunit 3 [K12827]
- Sf3b1 (105250265): splicing factor 3B subunit 1 isoform X1 [K12828]
- Sf3b2 (105253786): splicing factor 3B subunit 2 [K12829]
- Sf3b3 (105258336): splicing factor 3B subunit 3 [K12830]
- Spx (105257613): splicing factor 3B subunit 4 [K12831]
- Sf3b5 (105253934): splicing factor 3B subunit 5 [K12832]
- Sf3b6 (105259424): splicing factor 3B subunit 6 [K12833]
- Phf5a (105255129): PHD finger-like domain-containing protein 5A [K12834]
- 105249957: ATP-dependent RNA helicase DDX42 isoform X1 [K12835; EC 5.6.2.7]
- hfp (105252948): poly(U)-binding-splicing factor half pint isoform X1 [K12838]
- Spf30 (105254252): survival of motor neuron-related-splicing factor 30 isoform X2 [K12839]
- Spf45 (105249014): splicing factor 45 [K12840]
- scaf6 (105251938): calcium homeostasis endoplasmic reticulum protein isoform X1 [K12841]
- 105258209: U2 snRNP-associated SURP motif-containing protein [K12842]
- 105250551: U6 snRNA-associated Sm-like protein LSm2 [K12621]
- LSm3 (105252535): sm-like protein LSM3A [K12622]
- 105252348: U6 snRNA-associated Sm-like protein LSm4 [K12623]
- 105252644: U6 snRNA-associated Sm-like protein LSm5 [K12624]
- 105249216: U6 snRNA-associated Sm-like protein LSm6 [K12625]
- LSm7 (105252994): U6 snRNA-associated Sm-like protein LSm7 [K12626]
- 105254532: U6 snRNA-associated Sm-like protein LSm8 [K12627]
- Prp3 (105250432): U4/U6 small nuclear ribonucleoprotein Prp3 [K12843]
- U4-U6-60K (105257117): U4/U6 small nuclear ribonucleoprotein Prp4 [K12662]
- 105253893: peptidyl-prolyl cis-trans isomerase H [K09567; EC 5.2.1.8]
- Prp31 (105252545): U4/U6 small nuclear ribonucleoprotein Prp31 [K12844]
- hoip (105249083): NHP2-like protein 1 homolog [K12845]
- Prp6 (105256964): pre-mRNA-processing factor 6 [K12855]
- Prp8 (105253593): LOW QUALITY PROTEIN: pre-mRNA-processing-splicing factor 8 [K12856]
- 105253119: U5 small nuclear ribonucleoprotein 40 kDa protein [K12857]
- Dim1 (105255702): thioredoxin-like protein 4A [K12859]
- ytr (105250144): U4/U6.U5 small nuclear ribonucleoprotein 27 kDa protein isoform X1 [K12846]
- Usp39 (105248937): U4/U6.U5 tri-snRNP-associated protein 2 [K12847]
- 105252202: U4/U6.U5 tri-snRNP-associated protein 1 [K11984]
- 105251865: zinc finger matrin-type protein 2 [K12848]
- Prp38 (105259320): pre-mRNA-splicing factor 38 [K12849]
- 105252527: pre-mRNA-splicing factor 38B isoform X1 [K12850]
- Prp19 (105252519): pre-mRNA-processing factor 19 isoform X1 [K10599; EC 2.3.2.27]
- Cdc5 (105256107): cell division cycle 5-like protein [K12860]
- BCAS2 (105249960): pre-mRNA-splicing factor SPF27 [K12861]
- Tango4 (105253253): pleiotropic regulator 1 [K12862]
- c12.1 (105248538): protein CWC15 homolog B [K12863]
- 105253383: LOW QUALITY PROTEIN: beta-catenin-like protein 1 [K12864]
- 112638219: beta-catenin-like protein 1 [K12864]
- Hsc70-4 (105253571): heat shock 70 kDa protein cognate 4 [K03283]
- 105258740: heat shock 70 kDa protein cognate 4 [K03283]
- PQBP1 (105251977): polyglutamine-binding protein 1 [K12865]
- 105257026: WW domain-binding protein 11 [K12866]
- Bx42 (105251560): puff-specific protein Bx42 [K06063]
- fand (105255099): pre-mRNA-splicing factor SYF1 [K12867]
- 105256181: pre-mRNA-splicing factor Syf2 [K12868]
- crn (105252857): protein crooked neck [K12869]
- 105255658: pre-mRNA-splicing factor ISY1 homolog [K12870]
- Cypl (105248015): peptidyl-prolyl cis-trans isomerase-like 1 [K12733; EC 5.2.1.8]
- 105255362: peptidyl-prolyl cis-trans isomerase E isoform X1 [K09564; EC 5.2.1.8]
- 105254022: coiled-coil domain-containing protein 12 [K12871]
- 105250531: pre-mRNA-splicing factor RBM22 [K12872]
- l(1)10Bb (105258991): protein BUD31 homolog [K12873]
- 105253361: RNA helicase aquarius [K12874]
- 105253483: BUD13 homolog [K13106]
- 105248963: RNA-binding motif protein, X-linked 2 [K13107]
- 105258132: smad nuclear interacting protein 1 [K13108]
- Acn (105252039): apoptotic chromatin condensation inducer in the nucleus [K12875]
- 105256835: eukaryotic initiation factor 4A-III [K13025; EC 5.6.2.7]
- btz (105258908): protein CASC3 isoform X1 [K14323]
- tsu (105251321): RNA-binding protein 8A [K12876]
- mago (105253230): protein mago nashi homolog [K12877]
- Hpr1 (105254396): THO complex subunit 1 [K12878]
- tho2 (105253575): THO complex subunit 2 isoform X1 [K12879]
- tex (105251849): THO complex subunit 3 [K12880]
- Ref1 (105251186): THO complex subunit 4 [K12881]
- thoc5 (105258599): THO complex subunit 5 homolog [K13174]
- thoc6 (105252515): THO complex subunit 6 homolog [K13175]
- thoc7 (105254733): THO complex subunit 7 homolog [K13176]
- Cbp80 (105250763): nuclear cap-binding protein subunit 1 [K12882]
- Cbp20 (105248081): nuclear cap-binding protein subunit 2 [K12883]
- Hrb87F (105247848): heterogeneous nuclear ribonucleoprotein A1, A2/B1 homolog isoform X1 [K12741]
- HnRNP-K (105248427): heterogeneous nuclear ribonucleoprotein K isoform X1 [K12886]
- SF2 (105254707): serine/arginine-rich splicing factor 1B [K12890]
- SC35 (105257077): serine/arginine-rich splicing factor 2 [K12891]
- B52 (105256427): serine-arginine protein 55 isoform X1 [K12893]
- 105251406: serine/arginine-rich splicing factor 7 isoform X1 [K12896]
- 105252190: transformer-2 protein homolog beta isoform X1 [K12897]
